NAD biosynthesis in Salicibibacter kimchii NKC1-1

Genome GCF_003336365.1 (Bacilli); 7 of 9 orthologous groups present.

- NadB, Aspartate oxidase (COG0029; EC 1.4.3.16): DT065_RS10060 (WP_227002541.1, 561 aa)
- NadA, Quinolinate synthase (COG0379; EC 2.5.1.72): DT065_RS13520 (WP_114374271.1, 366 aa)
- NadC, Nicotinate-nucleotide pyrophosphorylase (COG0157; EC 2.4.2.19): DT065_RS13515 (WP_114376313.1, 284 aa)
- PncB, Nicotinate phosphoribosyltransferase (COG1488; EC 6.3.4.21): DT065_RS08145 (WP_114372385.1, 367 aa)
- NadD, Nicotinate mononucleotide adenylyltransferase (COG1057; EC 2.7.7.18): DT065_RS00585 (WP_114369936.1, 192 aa)
- NadE, NAD+ synthase (COG0171; EC 6.3.1.5): DT065_RS02650 (WP_114376023.1, 274 aa)
- PncC, Nicotinamide mononucleotide deamidase (COG1546; EC 3.5.1.42): DT065_RS02935 (WP_114370728.1, 412 aa)
Not found in this genome: NadR (COG1056), NadR3 (COG3172)
